UMP biosynthesis via de novo pathway in Methanofervidicoccus abyssi

Class: Pyrimidine metabolism. Proteins placed by automatic annotation (unreviewed entries).

Sub-pathway: (S)-dihydroorotate from bicarbonate
Step 1 of 3: carbamoyl-phosphate synthase (ammonia) (EC 6.3.4.16). Genes: MHHB_P0362 (A0A401HPD5)
  hydrogencarbonate + NH4(+) + 2 ATP = carbamoyl phosphate + 2 ADP + phosphate + 2 H(+) [RHEA:18029]
Step 1 of 3: carbamoyl-phosphate synthase (glutamine-hydrolyzing) (EC 6.3.5.5); glutaminase (EC 3.5.1.2). Genes: carA (MHHB_P0357, A0A401HPJ3)
  hydrogencarbonate + L-glutamine + 2 ATP + H2O = carbamoyl phosphate + L-glutamate + 2 ADP + phosphate + 2 H(+) [RHEA:18633]
  L-glutamine + H2O = L-glutamate + NH4(+) [RHEA:15889]
Step 2 of 3: aspartate carbamoyltransferase (EC 2.1.3.2). Genes: pyrB (MHHB_P0547, A0A401HPW5)
  carbamoyl phosphate + L-aspartate = N-carbamoyl-L-aspartate + phosphate + H(+) [RHEA:20013]
Step 3 of 3: dihydroorotase (EC 3.5.2.3). Genes: pyrC (MHHB_P0167, A0A401HP02)
  (S)-dihydroorotate + H2O = N-carbamoyl-L-aspartate + H(+) [RHEA:24296]

Sub-pathway: UMP from orotate
Step 1 of 2: orotate phosphoribosyltransferase (EC 2.4.2.10). Genes: pyrE (MHHB_P0593, A0A401HQ68)
  orotidine 5'-phosphate + diphosphate = orotate + 5-phospho-alpha-D-ribose 1-diphosphate [RHEA:10380]
Step 2 of 2: orotidine-5'-phosphate decarboxylase (EC 4.1.1.23). Genes: MHHB_P0225 (A0A401HP35)
  orotidine 5'-phosphate + H(+) = UMP + CO2 [RHEA:11596]

Not placed at a step:
Member. Genes: pyrD (MHHB_P0923, A0A401HR46)
  (S)-dihydroorotate + A = orotate + AH2 [RHEA:18073]
Other members. Genes: pyrK (MHHB_P0006, A0A401HNM3)
